# Nucleotide metabolism > pyrimidines > de novo biosynthesis > dihydroorotate dehydrogenase

Organism: Zoysia japonica ssp. nagirizaki
Source: MapMan bin assignment (PLAZA 5.0)

Genes assigned to this bin (1):
- Zjn_sc00023.1.g06520.1.sm.mkhc

Identifier: 6.2.1.4
Parent bin: Nucleotide metabolism > pyrimidines > de novo biosynthesis
